# Integrin signaling - Actinidia eriantha (wild kiwifruit)
KEGG pathway aew04518
Organism: Actinidia eriantha (wild kiwifruit) (Eukaryotes > Plants > Eudicots > Actinidiaceae)
The steps and any description are KEGG's general ones. This genome's genes are matched to them by orthology.

Genes
  130754922: shaggy-related protein kinase kappa-like [K03083; EC 2.7.11.26]
  130758850: shaggy-related protein kinase kappa isoform X1 [K03083; EC 2.7.11.26]
  130779697: shaggy-related protein kinase kappa-like [K03083; EC 2.7.11.26]
  130786085: shaggy-related protein kinase kappa-like [K03083; EC 2.7.11.26]
  130750150: rac-like GTP-binding protein 3 [K04392]
  130753667: rac-like GTP-binding protein RAC1 [K04392]
  130757268: rac-like GTP-binding protein ARAC7 [K04392]
  130757817: LOW QUALITY PROTEIN: rac-like GTP-binding protein RAC1 [K04392]
  130757954: uncharacterized protein LOC130757954 [K04392]
  130758601: rac-like GTP-binding protein RHO1 [K04392]
  130760951: LOW QUALITY PROTEIN: rac-like GTP-binding protein RAC2 [K04392]
  130767849: rac-like GTP-binding protein 3 [K04392]
  130773887: rac-like GTP-binding protein RAC13 [K04392]
  130776047: rac-like GTP-binding protein 5 [K04392]
  130778097: rac-like GTP-binding protein RHO1 [K04392]
  130780148: rac-like GTP-binding protein 5 [K04392]
  130782352: rac-like GTP-binding protein RAC2 [K04392]
  130784190: rac-like GTP-binding protein RHO1 [K04392]
  130785376: rac-like GTP-binding protein 5 [K04392]
  130785468: LOW QUALITY PROTEIN: rac-like GTP-binding protein ARAC7 [K04392]
  130790438: rac-like GTP-binding protein RAC2 [K04392]
  130794680: rac-like GTP-binding protein RAC2 [K04392]
  130795811: rac-like GTP-binding protein RAC13 [K04392]
  130755692: serine/threonine-protein kinase TOR-like isoform X1 [K07203; EC 2.7.11.1]
  130779786: LOW QUALITY PROTEIN: serine/threonine-protein kinase TOR-like [K07203; EC 2.7.11.1]
